Tetrahydrofolate biosynthesis in Litoreibacter ascidiaceicola

Class: Cofactor biosynthesis. Proteins placed by automatic annotation (unreviewed entries).

Sub-pathway: 7,8-dihydrofolate from 2-amino-4-hydroxy-6-hydroxymethyl-7,8-dihydropteridine diphosphate and 4-aminobenzoate
Step 1 of 2: dihydropteroate synthase (EC 2.5.1.15). Genes: SAMN05444273_101319 (A0A1M4T655)
  (7,8-dihydropterin-6-yl)methyl diphosphate + 4-aminobenzoate = 7,8-dihydropteroate + diphosphate [RHEA:19949]
Step 2 of 2: tetrahydrofolate synthase (EC 6.3.2.17); dihydrofolate synthase (EC 6.3.2.12). Genes: SAMN05444273_106186 (A0A1M5BXM8)
  (6S)-5,6,7,8-tetrahydrofolyl-(gamma-L-Glu)(n) + L-glutamate + ATP = (6S)-5,6,7,8-tetrahydrofolyl-(gamma-L-Glu)(n+1) + ADP + phosphate + H(+) [RHEA:10580]
  7,8-dihydropteroate + L-glutamate + ATP = 7,8-dihydrofolate + ADP + phosphate + H(+) [RHEA:23584]
  (6R)-5,10-methylenetetrahydrofolyl-(gamma-L-Glu)(n) + L-glutamate + ATP = (6R)-5,10-methylenetetrahydrofolyl-(gamma-L-Glu)(n+1) + ADP + phosphate + H(+) [RHEA:51912]
  10-formyltetrahydrofolyl-(gamma-L-Glu)(n) + L-glutamate + ATP = 10-formyltetrahydrofolyl-(gamma-L-Glu)(n+1) + ADP + phosphate + H(+) [RHEA:51904]

Not placed at a step:
Other members. Genes: SAMN05444273_103143 (A0A1M4XEB4)
